# Bacterial secretion system - Rhodococcus gordoniae
KEGG pathway rgor03070
Organism: Rhodococcus gordoniae (Prokaryotes > Bacteria > Actinomycetota > Rhodococcus)
Projected from a reference pathway through KEGG orthologs, so not all of it need apply to this organism.
Class: Environmental Information Processing > Membrane transport

Gram-negative bacteria secrete a wide range of proteins whose functions include biogenesis of organelles, such as pilli and flagella, nutrient acquisition, virulence, and efflux of drugs and other toxins. Six distinct secretion systems have been shown to mediate protein export through the inner and outer membranes of Gram-negative bacteria. These pathways are highly conserved throughout the Gram-negative bacterial species. In Gram-positive bacteria, secreted proteins are commonly translocated across the single membrane by the Sec pathway or the two-arginine (Tat) pathway.

## Genes
* secD (NMQ04_09430): protein translocase subunit SecD [K03072]
* secF (NMQ04_09435): protein translocase subunit SecF [K03074]
* secE (NMQ04_15850): preprotein translocase subunit SecE [K03073]
* secG (NMQ04_09810): preprotein translocase subunit SecG [K03075]
* secY (NMQ04_15245): preprotein translocase subunit SecY [K03076]
* yajC (NMQ04_09425): preprotein translocase subunit YajC [K03210]
* yidC (NMQ04_20950): membrane protein insertase YidC [K03217]
* secA (NMQ04_14375): preprotein translocase subunit SecA [K03070; EC 7.4.2.8]
* ftsY (NMQ04_08330): signal recognition particle-docking protein FtsY [K03110]
* ffh (NMQ04_08350): signal recognition particle protein [K03106; EC 3.6.5.4]
* tatA (NMQ04_11090): Sec-independent protein translocase subunit TatA [K03116]
* tatB (NMQ04_05965): Sec-independent protein translocase protein TatB [K03117]
* tatC (NMQ04_11095): twin-arginine translocase subunit TatC [K03118]
